# C5-Branched dibasic acid metabolism - Fusarium keratoplasticum
KEGG pathway fkr00660
Organism: Fusarium keratoplasticum (Eukaryotes > Fungi > Ascomycetes > Sordariomycetes)
The steps and any description are KEGG's general ones. This genome's genes are matched to them by orthology.
Class: Metabolism > Carbohydrate metabolism

Reactions
D-erythro-3-Methylmalate <=> 2-Oxobutanoate. 2-Oxobutanoate + CO2 + NADH + H+ <=> D-erythro-3-Methylmalate + NAD+ (R00994, EC 1.1.1.85). Catalysed by 3-isopropylmalate dehydrogenase: NCS57_00635700, NCS57_01233400, NCS57_01281500.
Pyruvate => (S)-2-Acetolactate. (S)-2-Acetolactate + CO2 <=> 2 Pyruvate (R00226, EC 2.2.1.6). Catalysed by acetolactate synthase I/II/III large subunit: NCS57_00829800, NCS57_00983900, NCS57_01087800; acetolactate synthase I/III small subunit: NCS57_00562400.
